# Dimethyl Sulfoxide Electron Transfer (SMP0645471)

Organism: Pseudomonas monteilii QM
Category: Metabolite Pathway / Metabolic
Propagated by homology from SMP0001906

## Description
The pathway can start in various spots. First step in this case starts with NADH interacting with a menaquinone oxidoreductase resulting in the release of a NADH and a hydrogen Ion, at the same time in the inner membrane a menaquinone interacts with 2 electrons and 2 hydrogen ions thus releasing a menaquinol. This allows for 4 hydrogen ions to be transferred from the cytosol to the periplasmic space. The menaquinol then interacts with a dimethyl sulfoxide reductase resulting in the release of 2 hydrogen ion and 2 electrons. At the same time dimethyl sulfoxide and 2 hydrogen ions interact with the enzyme resulting in the release of a dimethyl sulfide and a water molecule, this reaction happening in the periplasmic space. The second set of reactions starts with a hydrogen interacting with a menaquinone oxidoreductase resulting in the release of two electrons being released into the inner membrane which then react with with 2 hydrogen ion and a menaquinone to produce a menaquinol. This menaquinol then reacts with a trimethylamine N-oxide reductase following the same steps as mentioned before. The third set of reactions starts with with formate interacting with a formate dehydrogenase-O resulting in a release of carbon dioxide and a hydrogen ion, this releases 2 electrons that interact with a menaquinone and two hydrogen ions. This releases a menaquinol which then reacts with a trimethylamine N-oxide reductase following the same steps as mentioned before

## Compounds and other labels in the diagram
Carbon dioxide; Dimethylsulfide; Dimethyl sulfoxide; Electron; Formic acid; Hydrogen Ion; Menaquinol 8; menaquinone-8; NAD; NADH; NAD  H+; Water